L-threonine biosynthesis in Flavobacterium beibuense F44-8

Class: Amino-acid biosynthesis. Proteins placed by automatic annotation (unreviewed entries).

Sub-pathway: L-threonine from L-aspartate
Step 1 of 5: aspartate kinase (EC 2.7.2.4). Genes: Q763_13805 (A0A0A2LJF1)
  L-aspartate + ATP = 4-phospho-L-aspartate + ADP [RHEA:23776]
Step 2 of 5: aspartate-semialdehyde dehydrogenase (EC 1.2.1.11). Genes: asd (Q763_09205, A0A0A2LMW9)
  L-aspartate 4-semialdehyde + phosphate + NADP(+) = 4-phospho-L-aspartate + NADPH + H(+) [RHEA:24284]

Not placed at a step:
Other members. Genes: Q763_05490 (A0A0A2LTF7)
